Gut microbiome atlas model msp_1402: genome-scale metabolic model of unclassified Lachnospiraceae (metagenomic species pangenome msp_1402)
An automatically built model of a metagenomic species pangenome from the Human Gut Microbiome Atlas. It has no gene rules.

The model has 1542 reactions, 1495 metabolites and 0 genes. Metabolites by compartment: cytosol 1348, boundary 146, extracellularC 1.
The model file names no subsystems; reactions are grouped by the subsystem or pathway that their identifiers have in BiGG, VMH, KEGG or MetaCyc, so a group may be only a fragment of its pathway.

Subsystems (reactions, genes):
- Reactions with no subsystem: 411, 0
- Transport: 157, 0
- Exchange and demand reactions: 136, 0
- Purine metabolism: 72, 0
- Pyrimidine metabolism: 50, 0
- Porphyrin and chlorophyll metabolism: 40, 0
- Fatty acid biosynthesis: 38, 0
- Cysteine and methionine metabolism: 33, 0
- Arginine and proline metabolism: 29, 0
- Glycolysis / Gluconeogenesis: 20, 0
- Alanine, aspartate and glutamate metabolism: 19, 0
- Glycine, serine and threonine metabolism: 19, 0
- Aminoacyl-tRNA biosynthesis: 18, 0
- Terpenoid backbone biosynthesis: 16, 0
- Starch and sucrose metabolism: 15, 0
- Pyruvate metabolism: 15, 0
- Nicotinate and nicotinamide metabolism: 14, 0
- Phenylalanine, tyrosine and tryptophan biosynthesis: 14, 0
- Pentose phosphate pathway: 14, 0
- Lysine biosynthesis: 13, 0
- Propanoate metabolism: 13, 0
- One carbon pool by folate: 13, 0
- Pantothenate and CoA biosynthesis: 12, 0
- Thiamine metabolism: 12, 0
- Glycerolipid metabolism: 12, 0
- Drug metabolism - other enzymes: 12, 0
- Glyoxylate and dicarboxylate metabolism: 11, 0
- Benzoate degradation: 10, 0
- Amino sugar and nucleotide sugar metabolism: 10, 0
- Riboflavin metabolism: 10, 0
- Fatty Acid Degradation: 10, 0
- Galactose metabolism: 9, 0
- Methane metabolism: 9, 0
- Histidine metabolism: 9, 0
- Peptidoglycan biosynthesis: 9, 0
- Chloroalkane and chloroalkene degradation: 9, 0
- Vitamin B6 metabolism: 8, 0
- Butanoate metabolism: 8, 0
- Pentose and glucuronate interconversions: 8, 0
- Citrate cycle (TCA cycle): 8, 0
- Glycerophospholipid metabolism: 8, 0
- Nitrogen metabolism: 7, 0
- Cyanoamino acid metabolism: 7, 0
- Ubiquinone and other terpenoid-quinone biosynthesis: 7, 0
- Folate biosynthesis: 7, 0
- Tryptophan metabolism: 7, 0
- Phenylalanine metabolism: 6, 0
- Selenocompound metabolism: 6, 0
- Chlorocyclohexane and chlorobenzene degradation: 6, 0
- Streptomycin biosynthesis: 5, 0
- Valine, leucine and isoleucine degradation: 5, 0
- Fructose and mannose metabolism: 5, 0
- Lysine degradation: 4, 0
- Valine, leucine and isoleucine biosynthesis: 4, 0
- Sphingolipid metabolism: 4, 0
- L-idonate degradation: 4, 0
- Ascorbate and aldarate metabolism: 4, 0
- Primary bile acid biosynthesis: 4, 0
- Steroid hormone biosynthesis: 4, 0
- Styrene degradation: 4, 0
- Taurine and hypotaurine metabolism: 3, 0
- D-Glutamine and D-glutamate metabolism: 3, 0
- Carbon fixation in photosynthetic organisms: 3, 0
- Tyrosine metabolism: 3, 0
- Inositol phosphate metabolism: 3, 0
- Aminobenzoate degradation: 3, 0
- alpha-Linolenic acid metabolism: 3, 0
- D-Alanine metabolism: 2, 0
- Synthesis and degradation of ketone bodies: 2, 0
- Glutathione metabolism: 2, 0
- Sulfur metabolism: 2, 0
- beta-Alanine metabolism: 2, 0
- Biotin metabolism: 2, 0
- Tropane, piperidine and pyridine alkaloid biosynthesis: 2, 0
- Phenylpropanoid biosynthesis: 2, 0
- Butirosin and neomycin biosynthesis: 2, 0
- Limonene and pinene degradation: 2, 0
- Naphthalene degradation: 2, 0
- adenosylcobalamin biosynthesis II (aerobic): 2, 0
- Lipoic acid metabolism: 2, 0
- superpathway of fatty acid biosynthesis II (plant): 2, 0
- (aminomethyl)phosphonate degradation: 1, 0
- pyruvate fermentation to acetate and lactate I: 1, 0
- superoxide radicals degradation: 1, 0
- S-methyl-5-thio-alpha-D-ribose 1-phosphate degradation II: 1, 0
- beta-alanine biosynthesis II: 1, 0
- choline-O-sulfate degradation: 1, 0
- Toluene degradation: 1, 0
- Biosynthesis of siderophore group nonribosomal peptides: 1, 0
- succinoglycan biosynthesis: 1, 0
- 4-hydroxyphenylacetate degradation: 1, 0
- sedoheptulose bisphosphate bypass: 1, 0
- L-lysine biosynthesis I: 1, 0
- C5-Branched dibasic acid metabolism: 1, 0
- methylglyoxal degradation VI: 1, 0
- superpathway of seleno-compound metabolism: 1, 0
- D-Arginine and D-ornithine metabolism: 1, 0
- lactose degradation II: 1, 0
- Dioxin degradation: 1, 0
- Ethylbenzene degradation: 1, 0
- poly(ribitol phosphate) wall teichoic acid biosynthesis I (B. subtilis): 1, 0
- acetyl-CoA fermentation to butanoate II: 1, 0
- Xylene degradation: 1, 0
- Biosynthesis of ansamycins: 1, 0
- oxalate degradation II: 1, 0
- S-adenosyl-L-methionine cycle I: 1, 0
- Ether lipid metabolism: 1, 0
- Glycosphingolipid biosynthesis - ganglio series: 1, 0
- Lipopolysaccharide biosynthesis: 1, 0
- Penicillin and cephalosporin biosynthesis: 1, 0
- UREA CYCLE: 1, 0
- vancomycin resistance I: 1, 0
- Biosynthesis of unsaturated fatty acids: 1, 0
- enterobacterial common antigen biosynthesis: 1, 0
- superpathway of cytosolic glycolysis (plants), pyruvate dehydrogenase and TCA cycle: 1, 0
- superpathway of phospholipid biosynthesis I (bacteria): 1, 0
- fructoselysine and psicoselysine degradation: 1, 0
- Flavone and flavonol biosynthesis: 1, 0
- Drug metabolism - cytochrome P450: 1, 0
- ATP biosynthesis: 1, 0
- L-leucine degradation I: 1, 0

Biomass reaction Biomass_Bacteria: 54.613 H2O + 59.98 ATP + 0.001787 NAD + 4.5e-05 NADH + 0.000335 NADPH + 0.000112 NADP + 0.000168 CoA + 0.01128 NH3 + 0.000223 FAD + 0.000223 Pyridoxal phosphate + 0.000223 S-Adenosyl-L-methionine + 0.000279 Acetyl-CoA + 0.2557 L-Glutamate + 0.000223 Heme + 0.003008 Mn2+ + 0.5953 Glycine + 0.003008 Zn2+ + 0.4991 L-Alanine + 0.2091 GTP + 0.3334 L-Lysine + 0.2342 L-Aspartate + 0.000223 GSH + 0.00376 Sulfate + 0.2874 L-Arginine + 0.1298 CTP + 0.2557 L-Glutamine + 0.2097 L-Serine + 0.000223 TPP + 0.003008 Cu2+ + 0.1493 L-Methionine + 0.1401 UTP + 0.004512 Ca2+ + 0.05523 L-Tryptophan + 0.18 L-Phenylalanine + 0.134 L-Tyrosine + 3.1e-05 Malonyl-CoA + 9.8e-05 Succinyl-CoA + 0.08899 L-Cysteine + 0.000223 Tetrahydrofolate + 0.004512 Cl- + 0.4378 L-Leucine + 0.02481 dATP + 0.03327 Putrescine + 0.0921 L-Histidine + 0.000223 5-10-Methylenetetrahydrofolate + 0.2148 L-Proline + 0.2342 L-Asparagine + 0.003008 Co2+ + 0.4119 L-Valine + 0.2465 L-Threonine + 0.000223 10-Formyltetrahydrofolate + 0.000223 Chorismate + 0.000223 Riboflavin + 0.02561 dGTP + 0.007519 Mg + 0.006744 Spermidine + 0.2823 L-Isoleucine + 0.000223 5-Methyltetrahydrofolate + 0.02561 dCTP + 0.02481 TTP + 0.000223 Siroheme + 5.5e-05 Bactoprenyl diphosphate + 0.006767 Fe2+ + 0.006767 fe3 + 0.001345 two linked disacharide tripeptide murein units (uncrosslinked, middle of chain) + 0.000605 two disacharide linked murein units, tripeptide crosslinked tetrapeptide (A2pm->D-ala) (middle of chain) + 0.005381 two linked disacharide tetrapeptide murein units (uncrosslinked, middle of chain) + 0.005448 two disacharide linked murein units, tetrapeptide corsslinked tetrapeptide (A2pm->D-ala) (middle of chain) + 0.000673 three disacharide linked murein units (tetrapeptide crosslinked tetrapeptide (A2pm->D-ala) & tetrapeptide corsslinked tetrapeptide (A2pm->D-ala)) (middle of chain) => 59.81 ADP + 58.8062 Phosphate + 0.7498 PPi + 59.81 H+ + Biomass